# Csa03g010240 targets

Organism: Camelina sativa
Source: PlantRegMap
Method: promoter motif matches that lie in conserved elements or pass the FunTFBS conservation filter

Targets with a functional binding site (FunTFBS) (89):
ALDH5F1, Csa01g001660, Csa02g041730, Csa02g055330, Csa02g071900, Csa03g014080, Csa03g019510, Csa03g020360, Csa03g033080, Csa03g034930, Csa04g003150, Csa04g007780, Csa04g022490, Csa04g046860, Csa04g051120, Csa04g055210, Csa04g056100, Csa04g065380, Csa05g001390, Csa05g010010, Csa05g016300, Csa05g030570, Csa05g085020, Csa05g092250, Csa05g093750,
Csa05g094890, Csa06g002390, Csa06g040280, Csa06g045250, Csa06g047580, Csa06g051000, Csa06g054310, Csa07g002120, Csa07g003020, Csa07g003740, Csa07g034270, Csa07g046070, Csa08g006980, Csa08g013580, Csa09g004580, Csa09g004590, Csa09g014600, Csa09g084900, Csa09g097870, Csa10g004090, Csa10g020820, Csa10g020830, Csa10g032600, Csa11g004600, Csa11g014740,
Csa11g023850, Csa11g023860, Csa11g030460, Csa11g040200, Csa11g100380, Csa12g004340, Csa12g004360, Csa12g059980, Csa12g067160, Csa13g017740, Csa13g034340, Csa13g052490, Csa14g012120, Csa14g022010, Csa14g034280, Csa14g037480, Csa14g039490, Csa15g009210, Csa15g026840, Csa15g044160, Csa16g002140, Csa16g003750, Csa16g004130, Csa16g009040, Csa16g028600,
Csa16g031730, Csa16g035200, Csa16g055070, Csa17g014280, Csa17g022160, Csa17g022170, Csa17g042860, Csa17g061000, Csa18g003590, Csa18g033320, Csa18g033490, Csa19g004870, Csa20g021420, MAP18
